Organism: Lotus japonicus
Source: MapMan bin assignment (PLAZA 5.0)

Synthase (1):
Lj6g0010385

MapMan bin: Secondary metabolism > phenolics > coumarin biosynthesis
Identifier: 9.2.3
Parent bin: Secondary metabolism > phenolics
Child terms with annotated genes: Secondary metabolism > phenolics > coumarin biosynthesis > coumarin synthase (COSY) (1)
